# D-Amino acid metabolism - Methanobacterium lacus
KEGG pathway mel00470
Organism: Methanobacterium lacus (Prokaryotes > Archaea > Methanobacteriota > Methanobacterium)
Projected from a reference pathway through KEGG orthologs, so not all of it need apply to this organism.
Class: Metabolism > Metabolism of other amino acids

Reactions
- D-Glutamine => D-Glutamate. D-Glutamine + H2O <=> D-Glutamate + Ammonia (R01579, EC 3.5.1.2). Catalysed by phosphoribosylformylglycinamidine synthase subunit PurQ / glutaminase: Metbo_2116.
- D-Glutamate => UDP-N-acetylmuramoyl-L-alanyl-D-glutamate. ATP + UDP-N-acetylmuramoyl-L-alanine + D-Glutamate <=> ADP + Orthophosphate + UDP-N-acetylmuramoyl-L-alanyl-D-glutamate (R02783, EC 6.3.2.9). Catalysed by UDP-N-acetylmuramoylalanine--D-glutamate ligase: Metbo_2264.
- LL-2,6-Diaminoheptanedioate <=> meso-2,6-Diaminoheptanedioate (R02735, EC 5.1.1.7). Catalysed by diaminopimelate epimerase: Metbo_0118.
- meso-2,6-Diaminoheptanedioate => L-Lysine. meso-2,6-Diaminoheptanedioate <=> L-Lysine + CO2 (R00451, EC 4.1.1.20). Catalysed by diaminopimelate decarboxylase: Metbo_0119.
